Nucleotide metabolism

Organism: Oryza meridionalis
Source: Plant Reactome R-OME-5655149; GO: nucleotide metabolic process (GO:0009117)

Inferred computationally, by protein orthology, from the curated rice pathway; names of forms and residue numbers follow that pathway's proteins.

Parent pathway: Metabolism and regulation
Sub-pathways:
- PRPP biosynthesis I
- Ureide biosynthesis

Participating genes (sub-pathways included) (10): OMERI01G27180, OMERI01G31520, OMERI01G35240, OMERI01G41500, OMERI02G02830, OMERI02G27720, OMERI02G28940, OMERI03G33460, OMERI11G03910, OMERI12G02390